A KEGG organism pathway
Organism: Pseudoalteromonas agarivorans (Prokaryotes > Bacteria > other Gammaproteobacteria > Pseudoalteromonas)
The steps and any description are KEGG's general ones. This genome's genes are matched to them by orthology.

Genes
- PAGA_a2869: peptidyl-prolyl cis-trans isomerase A (cyclophilin A) [K03767; EC 5.2.1.8]
- PAGA_b0677: hypothetical protein [K03767; EC 5.2.1.8]

Name of this pathway: Viral life cycle - HIV-1 - Pseudoalteromonas agarivorans
KEGG pathway paga03250
Class: Genetic Information Processing > Information processing in viruses
